# Glyoxylate and dicarboxylate metabolism - Pseudomonas brassicacearum subsp. brassicacearum NFM421
KEGG pathway pba00630
Organism: Pseudomonas brassicacearum subsp. brassicacearum NFM421 (Prokaryotes > Bacteria > other Gammaproteobacteria > Pseudomonas)
Projected from a reference pathway through KEGG orthologs, so not all of it need apply to this organism.
Class: Metabolism > Carbohydrate metabolism

[Glyoxylate cycle (module M00012, partly present)]
(1) Acetyl-CoA + Oxaloacetate <=> Citrate. Citrate + CoA <=> Acetyl-CoA + H2O + Oxaloacetate (R00351, EC 2.3.3.1). Catalysed by citrate synthase: PSEBR_a4145.
(2) Citrate <=> cis-Aconitate. Citrate <=> cis-Aconitate + H2O (R01325, EC 4.2.1.3). Catalysed by aconitate hydratase: PSEBR_a1735; aconitate hydratase 2 / 2-methylisocitrate dehydratase: PSEBR_a3308.
(3) cis-Aconitate <=> Isocitrate. Isocitrate <=> cis-Aconitate + H2O (R01900, EC 4.2.1.3). Catalysed by aconitate hydratase: PSEBR_a1735; aconitate hydratase 2 / 2-methylisocitrate dehydratase: PSEBR_a3308.
(4) Isocitrate => Glyoxylate. Isocitrate <=> Succinate + Glyoxylate (R00479, EC 4.1.3.1). Catalysed by isocitrate/methylisocitrate lyase: PSEBR_a3580.
(5) Acetyl-CoA + Glyoxylate <=> (S)-Malate. (S)-Malate + CoA <=> Acetyl-CoA + H2O + Glyoxylate (R00472, EC 2.3.3.9). Catalysed by malate synthase: PSEBR_a5188.
(6) (S)-Malate <=> Oxaloacetate. Reaction R00342. No gene is listed for this step.

[Further reactions]
- Acetyl-CoA => Acetoacetyl-CoA. 2 Acetyl-CoA <=> CoA + Acetoacetyl-CoA (R00238, EC 2.3.1.9). Catalysed by acetyl-CoA C-acetyltransferase: PSEBR_a2061, PSEBR_a652, PSEBR_a1904, PSEBR_a2937, PSEBR_a4006.
- (R)-3-Hydroxybutanoyl-CoA => Crotonoyl-CoA. (R)-3-Hydroxybutanoyl-CoA <=> Crotonoyl-CoA + H2O (R03027, EC 4.2.1.55). Catalysed by 3-hydroxybutyryl-CoA dehydratase: PSEBR_a1228.
- 2-Phosphoglycolate => Glycolate. 2-Phosphoglycolate + H2O <=> Glycolate + Orthophosphate (R01334, EC 3.1.3.18). Catalysed by phosphoglycolate phosphatase: PSEBR_a105, PSEBR_a5122, PSEBR_a4057.
- Glycolate + Oxygen <=> Glyoxylate + Hydrogen peroxide (R00475, EC 1.1.3.15). Catalysed by glycolate dehydrogenase FAD-linked subunit: PSEBR_a3736; glycolate dehydrogenase FAD-binding subunit: PSEBR_a3737; glycolate dehydrogenase iron-sulfur subunit: PSEBR_a3738.
- Hydrogen peroxide => Oxygen. 2 Hydrogen peroxide <=> Oxygen + 2 H2O (R00009, EC 1.11.1.6). Catalysed by catalase: PSEBR_a32, PSEBR_a5071, PSEBR_a4890, PSEBR_a1837, PSEBR_a2083.
- Glycine => L-Serine. 5,10-Methylenetetrahydrofolate + Glycine + H2O <=> Tetrahydrofolate + L-Serine (R00945, EC 2.1.2.1). Catalysed by glycine hydroxymethyltransferase: PSEBR_a4691, PSEBR_a5215, PSEBR_a3880, PSEBR_a4879.
- Hydroxypyruvate => D-Glycerate. D-Glycerate + NAD+ <=> Hydroxypyruvate + NADH + H+ (R01388, EC 1.1.1.29, 1.1.1.81). Catalysed by glycerate dehydrogenase: PSEBR_a866; glyoxylate/hydroxypyruvate/2-ketogluconate reductase: PSEBR_a4680; glyoxylate/hydroxypyruvate reductase: PSEBR_a3492.
- Hydroxypyruvate => D-Glycerate. D-Glycerate + NADP+ <=> Hydroxypyruvate + NADPH + H+ (R01392, EC 1.1.1.79, 1.1.1.81). Catalysed by glyoxylate/hydroxypyruvate/2-ketogluconate reductase: PSEBR_a4680; glyoxylate/hydroxypyruvate reductase: PSEBR_a3492.
- Glycine => Ammonia. Glycine + Tetrahydrofolate + NAD+ <=> 5,10-Methylenetetrahydrofolate + Ammonia + CO2 + NADH + H+ (R01221, EC 1.4.1.27). Catalysed by glycine cleavage system P protein (glycine dehydrogenase): PSEBR_a4420; dihydrolipoyl dehydrogenase: PSEBR_a3381, PSEBR_a4138, PSEBR_a5619; glycine cleavage system T protein (aminomethyltransferase): PSEBR_a2219, PSEBR_a2222, PSEBR_a4422, PSEBR_a5427; glycine cleavage system H protein: PSEBR_a4419, PSEBR_a5426.
- Glyoxylate => 2-Hydroxy-3-oxopropanoate. 2 Glyoxylate <=> 2-Hydroxy-3-oxopropanoate + CO2 (R00013, EC 4.1.1.47). Catalysed by tartronate-semialdehyde synthase: PSEBR_a4156.
- Formate <=> CO2. Formate + NAD+ <=> H+ + CO2 + NADH (R00519, EC 1.17.1.9). Catalysed by formate dehydrogenase major subunit: PSEBR_a2583; formate dehydrogenase iron-sulfur subunit: PSEBR_a2582; formate dehydrogenase subunit delta: PSEBR_a2584; formate dehydrogenase subunit gamma: PSEBR_a2581.
- Glycolaldehyde <=> Glycolate. Glycolaldehyde + NAD+ + H2O <=> Glycolate + NADH + H+ (R01333, EC 1.2.1.21). Catalysed by lactaldehyde dehydrogenase / glycolaldehyde dehydrogenase: PSEBR_a2977.
- Glycolate <=> Glyoxylate. Glycolate + NADP+ <=> Glyoxylate + NADPH + H+ (R00465, EC 1.1.1.79). Catalysed by glyoxylate/hydroxypyruvate/2-ketogluconate reductase: PSEBR_a4680; glyoxylate/hydroxypyruvate reductase: PSEBR_a3492.
- Glycolate => Glyoxylate. Glycolate + Acceptor <=> Glyoxylate + Reduced acceptor (R00476, EC 1.1.99.14). Catalysed by glycolate dehydrogenase FAD-linked subunit: PSEBR_a3736; glycolate dehydrogenase FAD-binding subunit: PSEBR_a3737; glycolate dehydrogenase iron-sulfur subunit: PSEBR_a3738.
- Glycolate <=> Glyoxylate. Glycolate + NAD+ <=> Glyoxylate + NADH + H+ (R00717, EC 1.1.1.29). Catalysed by glycerate dehydrogenase: PSEBR_a866.
- L-Glutamate => L-Glutamine. ATP + L-Glutamate + Ammonia <=> ADP + Orthophosphate + L-Glutamine (R00253, EC 6.3.1.2). Catalysed by glutamine synthetase: PSEBR_a362, PSEBR_a1859, PSEBR_a1363, PSEBR_a2212, PSEBR_a4295, PSEBR_a5405, PSEBR_a5406.
- Hydroxypyruvate <=> 2-Hydroxy-3-oxopropanoate (R01394, EC 5.3.1.22). Catalysed by hydroxypyruvate isomerase: PSEBR_a2230, PSEBR_a4157.
- D-Glycerate <=> 2-Hydroxy-3-oxopropanoate. D-Glycerate + NAD+ <=> 2-Hydroxy-3-oxopropanoate + NADH + H+ (R01745, EC 1.1.1.60). Catalysed by 2-hydroxy-3-oxopropionate reductase: PSEBR_a4158.
- D-Glycerate <=> 2-Hydroxy-3-oxopropanoate. D-Glycerate + NADP+ <=> 2-Hydroxy-3-oxopropanoate + NADPH + H+ (R01747, EC 1.1.1.60). Catalysed by 2-hydroxy-3-oxopropionate reductase: PSEBR_a4158.
- D-Glycerate => 2-Phospho-D-glycerate. D-Glycerate + ATP <=> 2-Phospho-D-glycerate + ADP (R08572, EC 2.7.1.165). Catalysed by glycerate 2-kinase: PSEBR_a3401; glycerate 2-kinase: PSEBR_a4159.
- Acetate => Acetyl-CoA. ATP + Acetate + CoA <=> AMP + Diphosphate + Acetyl-CoA (R00235, EC 6.2.1.1). Catalysed by acetyl-CoA synthetase: PSEBR_a2939, PSEBR_a4820, PSEBR_a4325.
- 4-Hydroxy-2-oxoglutarate <=> Pyruvate + Glyoxylate (R00470, EC 4.1.3.42). Catalysed by 2-dehydro-3-deoxyphosphogluconate aldolase / (4S)-4-hydroxy-2-oxoglutarate aldolase: PSEBR_a1221.
- N-Formylderivatives => Formate. Formamide + H2O <=> Formate + Ammonia (R00524, EC 3.5.1.49). Catalysed by formamidase: PSEBR_a3686.
- N-Formylderivatives => Formate. N-Formyl-L-glutamate + H2O <=> Formate + L-Glutamate (R00525, EC 3.5.1.68). Catalysed by N-formylglutamate deformylase: PSEBR_a386.
- N-Formylderivatives => Formate. 10-Formyltetrahydrofolate + H2O <=> Formate + Tetrahydrofolate (R00944, EC 3.5.1.10). Catalysed by formyltetrahydrofolate deformylase: PSEBR_a2210, PSEBR_a2221, PSEBR_a5210, PSEBR_a4466.
- meso-Tartaric acid <=> 2-Hydroxy-3-oxosuccinate. meso-Tartaric acid + NAD+ <=> 2-Hydroxy-3-oxosuccinate + NADH + H+ (R02545, EC 1.1.1.93). Catalysed by tartrate dehydrogenase/decarboxylase / D-malate dehydrogenase: PSEBR_a3495.
- (R,R)-Tartaric acid <=> 2-Hydroxy-3-oxosuccinate. (R,R)-Tartaric acid + NAD+ <=> 2-Hydroxy-3-oxosuccinate + NADH + H+ (R06180, EC 1.1.1.93). Catalysed by tartrate dehydrogenase/decarboxylase / D-malate dehydrogenase: PSEBR_a3495.

[Compounds on the reference map, across all species]
Oxygen; CO2; Ammonia; Pyruvate; Acetyl-CoA; L-Glutamate; 2-Oxoglutarate; Hydrogen peroxide; Acetate; Oxaloacetate; Glycine; Succinate; Glyoxylate; Formate; L-Glutamine; L-Serine; Succinyl-CoA; Propanoyl-CoA; Glycerone phosphate; Butanoyl-CoA; (S)-Malate; Citrate; Glycolate; Hydroxypyruvate; 3-Phospho-D-glycerate; Oxalate; D-Glycerate; Glycolaldehyde; Isocitrate; Oxalyl-CoA; Acetoacetyl-CoA; cis-Aconitate; meso-Tartaric acid; 2-Phospho-D-glycerate; (S)-Methylmalonyl-CoA; Formyl-CoA; Crotonoyl-CoA; Pentanoyl-CoA; (R,R)-Tartaric acid; Dihydroxyfumarate; 2-Phosphoglycolate; 4-Hydroxy-2-oxoglutarate; 2-Hydroxy-3-oxopropanoate; D-Ribulose 1,5-bisphosphate; (R)-Methylmalonyl-CoA; Ethylene glycol; Mesaconate; 3-Ethylmalate; 3-Oxalomalate; 3-Propylmalate; Formyl phosphate; 2-Hydroxy-3-oxoadipate; 2-Hydroxy-3-oxosuccinate; trans-2,3-Epoxysuccinate; (R)-3-Hydroxybutanoyl-CoA; L-threo-3-Methylaspartate; L-Malyl-CoA; L-erythro-3-Methylmalyl-CoA; 2-Methylfumaryl-CoA; N-Formylderivatives; (2S)-Ethylmalonyl-CoA; (2S)-Methylsuccinyl-CoA; (2R)-Ethylmalonyl-CoA; D-Ribulose 1-phosphate

[Modules complete in this genome]
- Glycine cleavage system (M00621)

[Related pathways]
- Glycolysis / Gluconeogenesis; Citrate cycle (TCA cycle); Pentose phosphate pathway; Ascorbate and aldarate metabolism; Fatty acid degradation; Purine metabolism; Alanine, aspartate and glutamate metabolism; Glycine, serine and threonine metabolism; Pyruvate metabolism; Carbon fixation by Calvin cycle; Vitamin B6 metabolism; Nitrogen metabolism
